D-serine metabolism

Organism: Arabidopsis halleri
Source: AhalleriCyc enzyme list, placed on PMN pathways by enzyme name (computationally predicted pathway/genome database)

Steps:
1. L-serine <=> D-serine (EC 5.1.1.10, 5.1.1.18; 5.1.1.18-RXN)
   enzyme: serine racemase, encoded by Ah6G37290
[D-serine degradation]
2. D-serine => 2-aminoprop-2-enoate + H2O (RXN-15581)
   no enzyme is linked to this step in the database
3. 2-aminoprop-2-enoate => 2-iminopropanoate (RXN-15124; spontaneous)
4. 2-iminopropanoate + H2O => pyruvate + ammonium (EC 3.5.99.10; RXN-15127; spontaneous)
   enzyme: 2-iminopropanoate deaminase, encoded by Ah3G24770

Genes (2): Ah6G37290, Ah3G24770

Identifier: PWY-6196
Synonyms: serine racemization; D serine biosynthesis
Pathway class: D-Amino Acid Degradation; Other Amino Acid Biosynthesis
Sub-pathways: D-serine degradation
Linked pathways: L-serine -> L-serine biosynthesis I
Evidence in the reference record: experimental
References: PMID 19249065

Summary (from the reference record of this pathway):
D-Amino acids are synthesized by amino acid racemases that catalyze the racemization of L- and D-amino acids, and a number of the enzymes such as alanine, aspartate, glutamate, serine, and phenylalanine racemase have been isolated and their genes cloned from microorganisms. Serine racemase is a unique enzyme discovered in eukaryotes, which requires pyridoxal 5-phosphate (PLP) as a coenzyme [PMID 19249065]. In plants, a number of D-amino acids such as D-alanine, D-aspartate, and D-glutamate were detected in pea seedlings barley grain, blossoms of hops and tobacco leaves.
